Nucleotide excision repair - Metapseudomonas otitidis
KEGG pathway poj03420
Organism: Metapseudomonas otitidis (Prokaryotes > Bacteria > other Gammaproteobacteria > Metapseudomonas)
Derived from the reference map by orthology, which does not show that the pathway is active here.
Class: Genetic Information Processing > Replication and repair

[Genes]
* ligB (PtoMrB4_04140): DNA ligase B [K01972; EC 6.5.1.2]
* ligA (PtoMrB4_19990): DNA ligase [K01972; EC 6.5.1.2]
* polA (PtoMrB4_00980): DNA polymerase I [K02335; EC 2.7.7.7]
* uvrD (PtoMrB4_54810): DNA helicase [K03657; EC 5.6.2.4]
* uvrA (PtoMrB4_06890): excinuclease ABC subunit A [K03701]
* uvrB (PtoMrB4_38400): excinuclease ABC subunit B [K03702]
* uvrC (PtoMrB4_23750): excinuclease ABC subunit C [K03703]
* mfd (PtoMrB4_17410): transcription-repair-coupling factor [K03723; EC 5.6.2.4]
* PtoMrB4_20380: hypothetical protein [K10844; EC 5.6.2.3]
